Carbohydrate-active enzymes of one genome, by CAZy family (locus or protein name [GenBank protein]).
Glycoside Hydrolases (GH) in 29 proteins; GlycosylTransferases (GT) in 28 proteins; Carbohydrate Esterases (CE) in 2 proteins; Carbohydrate-Binding Modules (CBM) in 5 proteins

GH2
  IUD19_09415 [QPC01987.1]
GH3
  IUD19_09420 [QPC01988.1]
  IUD19_07160 (NagZ) [QPC01588.1]
  IUD19_04540 [QPC03227.1]
  IUD19_08470 (BglX) [QPC01821.1]
GH5
  IUD19_10600 [QPC02183.1]
GH5+CBM2
  IUD19_09545 [QPC02011.1]
GH5+CBM63
  IUD19_09575 [QPC02017.1]
GH6+CBM2
  IUD19_02870 [QPC03194.1]
GH18
  IUD19_09405 [QPC01986.1]
GH20
  IUD19_09410 [QPC03305.1]
GH23
  IUD19_09135 [QPC01937.1]
  IUD19_03430 [QPC03203.1]
GH24
  IUD19_06190 [QPC01421.1]
  IUD19_04380 [QPC02983.1]
  IUD19_05425 [QPC03145.1]
  IUD19_06975 [QPC01555.1]
  IUD19_01965 [QPC02569.1]
GH28
  IUD19_07655 [QPC01678.1]
GH29
  IUD19_10625 [QPC02187.1]
  IUD19_00385 [QPC02304.1]
GH35
  IUD19_09440 [QPC01991.1]
GH92
  IUD19_09435 [QPC01990.1]
GH103
  IUD19_06525 (MltB) [QPC01475.1]
GH125
  IUD19_09430 [QPC01989.1]
GH144
  IUD19_07550 [QPC03281.1]
GH186
  IUD19_10500 [QPC02164.1]
GHnc
  TrbN (fragment) [AGC23491.1]
  IUD19_06530 [QPC01476.1]
GT2
  IUD19_05860 [QPC01363.1]
  IUD19_00700 [QPC02355.1]
  IUD19_05865 [QPC03258.1]
  IUD19_05915 (MdoH) [QPC01371.1]
  IUD19_08010 [QPC01740.1]
  IUD19_06900 [QPC01543.1]
  IUD19_04685 [QPC03031.1]
GT4
  IUD19_09240 [QPC01955.1]
  IUD19_03880 [QPC02897.1]
  IUD19_07195 [QPC01595.1]
  IUD19_09275 [QPC01961.1]
  IUD19_00365 [QPC02301.1]
GT4+GT4
  IUD19_09230 [QPC01953.1]
  IUD19_08030 [QPC01743.1]
GT9
  IUD19_06405 [QPC01454.1]
GT19
  IUD19_01635 (LpxB) [QPC02517.1]
GT26
  IUD19_07180 [QPC01592.1]
GT28
  IUD19_09625 (MurG) [QPC02027.1]
GT30
  IUD19_00380 (WaaA) [QPC03162.1]
GT51
  IUD19_05815 (MtgA) [QPC03256.1]
  IUD19_08770 [QPC01874.1]
  IUD19_09245 (MrcB) [QPC03304.1]
  IUD19_06745 (PbpC) [QPC01513.1]
GT70
  IUD19_07185 [QPC01593.1]
GT119
  IUD19_09630 (FtsW) [QPC02028.1]
  IUD19_03245 (RodA) [QPC02786.1]
GT121
  IUD19_04680 [QPC03030.1]
  IUD19_00370 [QPC02302.1]
CE9
  IUD19_03860 (NagA) [QPC02894.1]
CE11
  IUD19_09595 [QPC02021.1]
CBM50
  IUD19_09060 [QPC01923.1]
  IUD19_09370 [QPC01980.1]

Name of this entry: Xylella fastidiosa subsp. multiplex Riv5.